Nucleotide metabolism

Organism: Oryza glumaepatula
Source: Plant Reactome R-OGU-5655149; GO: nucleotide metabolic process (GO:0009117)

Inferred computationally, by protein orthology, from the curated rice pathway; names of forms and residue numbers follow that pathway's proteins.

Parent pathway: Metabolism and regulation
Contains the pathways:
- PRPP biosynthesis I
- Ureide biosynthesis

Participating genes (sub-pathways included) (10): OGLUM01G33410, OGLUM01G42550, OGLUM01G49030, OGLUM02G02060, OGLUM02G30760, OGLUM03G20720, OGLUM03G23020, OGLUM06G22230, OGLUM11G04170, OGLUM12G05000